Protein lipoylation via endogenous pathway in Pseudarthrobacter sulfonivorans

Class: Protein modification. Proteins placed by automatic annotation (unreviewed entries).

Sub-pathway: protein N(6)-(lipoyl)lysine from octanoyl-[acyl-carrier-protein]
Step 1 of 2: lipoyl(octanoyl) transferase (EC 2.3.1.181). Genes: lipB (AU252_02370, A0A0U3F8E2)
  octanoyl-[ACP] + L-lysyl-[protein] = N(6)-octanoyl-L-lysyl-[protein] + holo-[ACP] + H(+) [RHEA:17665]
Step 2 of 2: lipoyl synthase (EC 2.8.1.8). Genes: lipA (AU252_15250, A0A0U3NZQ0), lipA (AU252_02375, A0A0U3Q4I0)
  [[Fe-S] cluster scaffold protein carrying a second [4Fe-4S](2+) cluster] + N(6)-octanoyl-L-lysyl-[protein] + 2 oxidized [2Fe-2S]-[ferredoxin] + 2 S-adenosyl-L-methionine + 4 H(+) = [[Fe-S] cluster scaffold protein] + N(6)-[(R)-dihydrolipoyl]-L-lysyl-[protein] + 4 Fe(3+) + 2 hydrogen sulfide + 2 5'-deoxyadenosine + 2 L-methionine + 2 reduced [2Fe-2S]-[ferredoxin] [RHEA:16585]
